Pathway: Cysteine and methionine metabolism - Diaphorobacter aerolatus
KEGG pathway daer00270
Organism: Diaphorobacter aerolatus (Prokaryotes > Bacteria > Betaproteobacteria > Diaphorobacter)
Derived from the reference map by orthology, which does not show that the pathway is active here.
Class: Metabolism > Amino acid metabolism

[Methionine biosynthesis, aspartate => homoserine => methionine (module M00017, partly present)]
1) L-Aspartate => 4-Phospho-L-aspartate. ATP + L-Aspartate <=> ADP + 4-Phospho-L-aspartate (R00480, EC 2.7.2.4). Catalysed by aspartate kinase: H9K75_03820.
2) 4-Phospho-L-aspartate => L-Aspartate 4-semialdehyde. L-Aspartate 4-semialdehyde + Orthophosphate + NADP+ <=> 4-Phospho-L-aspartate + NADPH + H+ (R02291, EC 1.2.1.11). Catalysed by aspartate-semialdehyde dehydrogenase: asd (H9K75_07160).
3) L-Aspartate 4-semialdehyde <=> L-Homoserine. L-Homoserine + NAD+ <=> L-Aspartate 4-semialdehyde + NADH + H+ (R01773, EC 1.1.1.3). Catalysed by homoserine dehydrogenase: H9K75_07050. Alternatively: L-Homoserine + NADP+ <=> L-Aspartate 4-semialdehyde + NADPH + H+ (R01775, EC 1.1.1.3). Catalysed by homoserine dehydrogenase: H9K75_07050.
4) L-Homoserine <=> O-Succinyl-L-homoserine. Reaction R01777. No gene is listed for this step.
5) O-Succinyl-L-homoserine => L-Cystathionine. Reaction R03260. No gene is listed for this step.
6) From the product of step 3: L-Homoserine => O-Phospho-L-homoserine. Reaction R01771. No gene is listed for this step.
7) O-Phospho-L-homoserine => L-Cystathionine. Reaction R13363. No gene is listed for this step.
8) L-Cystathionine => L-Homocysteine. L-Cystathionine + H2O <=> L-Homocysteine + Ammonia + Pyruvate (R01286, EC 4.4.1.13). Catalysed by cysteine-S-conjugate beta-lyase: H9K75_00440, metC (H9K75_11055).
9) L-Homocysteine => L-Methionine. 5-Methyltetrahydrofolate + L-Homocysteine <=> Tetrahydrofolate + L-Methionine (R00946, EC 2.1.1.13). Catalysed by 5-methyltetrahydrofolate--homocysteine methyltransferase: H9K75_12635.

[Methionine degradation (module M00035, partly present)]
1) L-Methionine => S-Adenosyl-L-methionine. Orthophosphate + Diphosphate + S-Adenosyl-L-methionine <=> ATP + L-Methionine + H2O (R00177, EC 2.5.1.6). Catalysed by S-adenosylmethionine synthetase: H9K75_08215.
2) S-Adenosyl-L-methionine => S-Adenosyl-L-homocysteine. Reaction R04858. No gene is listed for this step.
3) S-Adenosyl-L-homocysteine => L-Homocysteine. S-Adenosyl-L-homocysteine + H2O <=> Adenosine + L-Homocysteine (R00192, EC 3.13.2.1). Catalysed by adenosylhomocysteinase: H9K75_08720.
4) L-Serine + L-Homocysteine => L-Cystathionine. Reaction R01290. No gene is listed for this step.

[Further reactions]
S-Adenosyl-L-methionine => S-Adenosylmethioninamine. S-Adenosyl-L-methionine + H+ <=> S-Adenosylmethioninamine + CO2 (R00178, EC 4.1.1.50). Catalysed by S-adenosylmethionine decarboxylase: speD (H9K75_07490).
S-Adenosylmethioninamine => 5'-Methylthioadenosine. S-Adenosylmethioninamine + Putrescine <=> 5'-Methylthioadenosine + Spermidine (R01920, EC 2.5.1.16). Catalysed by spermidine synthase: speE (H9K75_07495).
5'-Methylthioadenosine => S-Methyl-5-thio-D-ribose 1-phosphate. 5'-Methylthioadenosine + Orthophosphate <=> Adenine + S-Methyl-5-thio-D-ribose 1-phosphate (R01402, EC 2.4.2.28). Catalysed by purine-nucleoside/S-methyl-5'-thioadenosine phosphorylase / adenosine deaminase: pgeF (H9K75_01895).
4-Methylthio-2-oxobutanoic acid => L-Methionine. 4-Methylthio-2-oxobutanoic acid + L-Glutamate <=> L-Methionine + 2-Oxoglutarate (R07396, EC 2.6.1.57). Catalysed by aromatic-amino-acid transaminase: H9K75_00575.
L-Serine <=> O-Acetyl-L-serine. L-Serine + Acetyl-CoA <=> O-Acetyl-L-serine + CoA (R00586, EC 2.3.1.30). Catalysed by serine O-acetyltransferase: cysE (H9K75_05545).
2-Oxobutanoate <=> (S)-2-Aminobutanoate. (S)-2-Aminobutanoate + 2-Oxoglutarate <=> 2-Oxobutanoate + L-Glutamate (R10991, EC 2.6.1.42). Catalysed by branched-chain amino acid aminotransferase: H9K75_12135.
(S)-2-Aminobutanoate => gamma-L-Glutamyl-L-2-aminobutyrate. ATP + L-Glutamate + (S)-2-Aminobutanoate <=> ADP + Orthophosphate + gamma-L-Glutamyl-L-2-aminobutyrate (R10993, EC 6.3.2.2). Catalysed by glutamate---cysteine ligase: H9K75_04935.
L-Cysteine <=> Pyruvate. L-Cysteine + H2O <=> Hydrogen sulfide + Pyruvate + Ammonia (R00782, EC 4.4.1.13, 4.4.1.28). Catalysed by cysteine-S-conjugate beta-lyase: H9K75_00440, metC; L-cysteine desulfidase: H9K75_06660.
3-Sulfino-L-alanine => 3-Sulfinylpyruvate. 3-Sulfino-L-alanine + 2-Oxoglutarate <=> 3-Sulfinylpyruvate + L-Glutamate (R02619, EC 2.6.1.1). Catalysed by aspartate aminotransferase: H9K75_06445.
Mercaptopyruvate => Pyruvate. Mercaptopyruvate + Thioredoxin <=> Hydrogen sulfide + Pyruvate + Thioredoxin disulfide (R03105, EC 2.8.1.2). Catalysed by thiosulfate/3-mercaptopyruvate sulfurtransferase: H9K75_06765, H9K75_11415, H9K75_21835.
L-Cysteine <=> Mercaptopyruvate. L-Cysteine + 2-Oxoglutarate <=> Mercaptopyruvate + Glutamate (R00896, EC 2.6.1.1). Catalysed by aspartate aminotransferase: H9K75_06445.
L-Cysteate <=> 3-Sulfopyruvate. L-Cysteate + 2-Oxoglutarate <=> 3-Sulfopyruvate + L-Glutamate (R02433, EC 2.6.1.1). Catalysed by aspartate aminotransferase: H9K75_06445.
L-Cystine => Thiocysteine. L-Cystine + H2O <=> Pyruvate + Ammonia + Thiocysteine (R02408, EC 4.4.1.13). Catalysed by cysteine-S-conjugate beta-lyase: H9K75_00440, metC.
L-Serine => Dehydroalanine. L-Serine <=> Dehydroalanine + H2O (R00590, EC 4.3.1.17). Catalysed by L-serine dehydratase: H9K75_12610.
O-Phospho-L-serine <=> 3-Phosphonooxypyruvate. O-Phospho-L-serine + 2-Oxoglutarate <=> 3-Phosphonooxypyruvate + L-Glutamate (R04173, EC 2.6.1.52). Catalysed by phosphoserine aminotransferase: serC (H9K75_04025).
3-Phosphonooxypyruvate <=> 3-Phospho-D-glycerate. 3-Phospho-D-glycerate + NAD+ <=> 3-Phosphonooxypyruvate + NADH + H+ (R01513, EC 1.1.1.95). Catalysed by D-3-phosphoglycerate dehydrogenase / 2-oxoglutarate reductase: H9K75_01000, H9K75_21340.
O-Acetyl-L-serine => S-Sulfo-L-cysteine. O-Acetyl-L-serine + Thiosulfate <=> S-Sulfo-L-cysteine + Acetate (R03132, EC 2.5.1.144). Catalysed by S-sulfo-L-cysteine synthase (O-acetyl-L-serine-dependent): cysM (H9K75_05885).
(2R)-3-Sulfolactate <=> 3-Sulfopyruvate. (2R)-3-Sulfolactate + NAD+ <=> 3-Sulfopyruvate + NADH + H+ (R07136, EC 1.1.1.37). Catalysed by malate dehydrogenase: H9K75_05115.

[Modules complete in this genome]
Cysteine biosynthesis, serine => cysteine (M00021)
